RNA processing > pre-mRNA splicing > U2-type-intron-specific major spliceosome > U4/U6 small nuclear ribonucleoprotein particle (snRNP) > protein factor (PRPF31)
Brassica oleracea, MapMan bin assignment (PLAZA 5.0)

Identifier: 16.2.1.3.3
Parent bin: RNA processing > pre-mRNA splicing > U2-type-intron-specific major spliceosome > U4/U6 small nuclear ribonucleoprotein particle (snRNP)

Genes assigned to this bin (3):
- BolC1t03648H
- BolC4t24141H
- BolC5t30077H
